Aminobenzoate degradation - Comamonas flocculans
KEGG pathway cof00627
Organism: Comamonas flocculans (Prokaryotes > Bacteria > Betaproteobacteria > Comamonas)
Derived from the reference map by orthology, which does not show that the pathway is active here.
Class: Metabolism > Xenobiotics biodegradation and metabolism

[Reactions]
* 3,4-Dihydroxybenzoate => 4-Carboxy-2-hydroxymuconate semialdehyde. 3,4-Dihydroxybenzoate + Oxygen <=> 4-Carboxy-2-hydroxymuconate semialdehyde (R01632, EC 1.13.11.8). Catalysed by protocatechuate 4,5-dioxygenase, alpha chain: ligA (FOZ74_08485); protocatechuate 4,5-dioxygenase, beta chain: FOZ74_08490.
* Phenol => Catechol. Phenol + Oxygen + NADPH + H+ <=> Catechol + NADP+ + H2O (R00815, EC 1.14.13.7). Catalysed by phenol 2-monooxygenase (NADPH): FOZ74_08500.
* Crotonoyl-CoA => (S)-3-Hydroxybutanoyl-CoA. (S)-3-Hydroxybutanoyl-CoA <=> Crotonoyl-CoA + H2O (R03026, EC 4.2.1.17). Catalysed by enoyl-CoA hydratase: FOZ74_04650.
* 3-O-Methylgallate => 2-Pyrone-4,6-dicarboxylate. 3-O-Methylgallate + Oxygen <=> 2-Pyrone-4,6-dicarboxylate + Methanol (R04280, EC 1.13.11.8). Catalysed by protocatechuate 4,5-dioxygenase, alpha chain: ligA; protocatechuate 4,5-dioxygenase, beta chain: FOZ74_08490.
* 2-Pyrone-4,6-dicarboxylate => (1E)-4-Oxobut-1-ene-1,2,4-tricarboxylate. 2-Pyrone-4,6-dicarboxylate + H2O <=> (1E)-4-Oxobut-1-ene-1,2,4-tricarboxylate (R04277, EC 3.1.1.57). Catalysed by 2-pyrone-4,6-dicarboxylate lactonase: FOZ74_08480.
* Gallate => (1E)-4-Oxobut-1-ene-1,2,4-tricarboxylate. Gallate + Oxygen <=> (1E)-4-Oxobut-1-ene-1,2,4-tricarboxylate (R09565, EC 1.13.11.8). Catalysed by protocatechuate 4,5-dioxygenase, alpha chain: ligA; protocatechuate 4,5-dioxygenase, beta chain: FOZ74_08490.
* 3-O-Methylgallate => 4-Carboxy-2-hydroxy-6-methoxy-6-oxohexa-2,4-dienoate. 3-O-Methylgallate + Oxygen <=> 4-Carboxy-2-hydroxy-6-methoxy-6-oxohexa-2,4-dienoate (R09272, EC 1.13.11.8). Catalysed by protocatechuate 4,5-dioxygenase, alpha chain: ligA; protocatechuate 4,5-dioxygenase, beta chain: FOZ74_08490.
* 2-Hydroxy-2-hydropyrone-4,6-dicarboxylate + NAD+ <=> 2-Pyrone-4,6-dicarboxylate + NADH + H+ (R04278, EC 1.1.1.312). Catalysed by 2-hydroxy-4-carboxymuconate semialdehyde hemiacetal dehydrogenase: FOZ74_08495.
* 2-Hydroxy-2-hydropyrone-4,6-dicarboxylate + NADP+ <=> 2-Pyrone-4,6-dicarboxylate + NADPH + H+ (R04279, EC 1.1.1.312). Catalysed by 2-hydroxy-4-carboxymuconate semialdehyde hemiacetal dehydrogenase: FOZ74_08495.
